L-homocysteine biosynthesis in Sulfurimicrobium lacus

Class: Amino-acid biosynthesis. Proteins placed by automatic annotation (unreviewed entries).

Sub-pathway: L-homocysteine from S-adenosyl-L-homocysteine
Step 1 of 1: adenosylhomocysteinase (EC 3.13.2.1). Genes: ahcY (SKTS_01110, A0A6F8V8X1)
  S-adenosyl-L-homocysteine + H2O = L-homocysteine + adenosine [RHEA:21708]
